Tetrahydrofolate biosynthesis in Clostridium fungisolvens

Class: Cofactor biosynthesis. Proteins placed by automatic annotation (unreviewed entries).

Sub-pathway: 2-amino-4-hydroxy-6-hydroxymethyl-7,8-dihydropteridine diphosphate from 7,8-dihydroneopterin triphosphate
Step 4 of 4: 2-amino-4-hydroxy-6-hydroxymethyldihydropteridine diphosphokinase (EC 2.7.6.3); dihydroneopterin aldolase (EC 4.1.2.25). Genes: bsdtw1_01108 (A0A6V8SJG2)
  6-hydroxymethyl-7,8-dihydropterin + ATP = (7,8-dihydropterin-6-yl)methyl diphosphate + AMP + H(+) [RHEA:11412]
  7,8-dihydroneopterin = 6-hydroxymethyl-7,8-dihydropterin + glycolaldehyde [RHEA:10540]

Sub-pathway: 7,8-dihydrofolate from 2-amino-4-hydroxy-6-hydroxymethyl-7,8-dihydropteridine diphosphate and 4-aminobenzoate
Step 1 of 2: dihydropteroate synthase (EC 2.5.1.15). Genes: bsdtw1_01107 (A0A6V8SEQ7)
  (7,8-dihydropterin-6-yl)methyl diphosphate + 4-aminobenzoate = 7,8-dihydropteroate + diphosphate [RHEA:19949]

Sub-pathway: 5,6,7,8-tetrahydrofolate from 7,8-dihydrofolate
Step 1 of 1: dihydrofolate reductase (EC 1.5.1.3). Genes: bsdtw1_04580 (A0A6V8SSY0)
  (6S)-5,6,7,8-tetrahydrofolate + NADP(+) = 7,8-dihydrofolate + NADPH + H(+) [RHEA:15009]
